Path2Models BMID000000141783: Reactions with no subsystem (part 5 of 7)
Organism: Vibrio sp. (strain Ex25)
867 reactions and 655 genes.

- H2O + alpha-D-glucose <=> alpha-D-glucose + alpha-D-glucose in the intracellular. MNXR62020_i (EC 3.2.1.20), encoded by MetaCyc_GJJG_1466_MONOMER.
- H2O + alpha-maltose <=> 2 alpha-D-glucose in the intracellular. MNXR14493_i (EC 3.2.1.107, 3.2.1.20, 3.2.1.22, 3.2.1.48, 3.2.1.84), encoded by MetaCyc_GJJG_1466_MONOMER.
- H2O + alpha-D-glucose <=> alpha-maltopentaose + alpha-D-glucose in the intracellular. MNXR61869_i (EC 3.2.1.1), encoded by MetaCyc_GJJG_3121_MONOMER or MetaCyc_GJJG_4182_MONOMER or MetaCyc_GJJG_404_MONOMER.
- H2O + alpha-D-glucose <=> alpha-maltohexaose + alpha-D-glucose in the intracellular. MNXR61734_i (EC 3.2.1.1, 3.2.1.98), encoded by MetaCyc_GJJG_3121_MONOMER or MetaCyc_GJJG_4182_MONOMER or MetaCyc_GJJG_404_MONOMER.
- ADP + alpha-D-glucose <=> ADP-D-glucose + alpha-D-glucose in the intracellular. MNXR61972_i (EC 2.4.1.21), encoded by MetaCyc_GJJG_2445_MONOMER.
- alpha-D-glucose <=> starch in the intracellular. MNXR63373_i (EC 2.4.1.18), encoded by MetaCyc_GJJG_3645_MONOMER or MetaCyc_GJJG_4180_MONOMER.
- starch + H2O <=> a large-branched glucan in the intracellular. MNXR22478_i (EC 3.2.1.1), encoded by MetaCyc_GJJG_3121_MONOMER or MetaCyc_GJJG_4182_MONOMER or MetaCyc_GJJG_404_MONOMER.
- CoA + 1-O-acetylmaltose <=> acetyl-CoA(4-) + beta-maltose in the intracellular. MNXR37180_i (EC 2.3.1.79), encoded by MetaCyc_GJJG_3453_MONOMER.
- CoA + 3-oxo-fatty acyl-CoA(4-) <=> acetyl-CoA(4-) + a 2,3,4-saturated fatty acyl CoA in the intracellular. MNXR61995_i (EC 2.3.1.16), encoded by MetaCyc_GJJG_3443_MONOMER or MetaCyc_GJJG_3586_MONOMER or MetaCyc_GJJG_4620_MONOMER or MetaCyc_GJJG_392_MONOMER or MetaCyc_GJJG_1347_MONOMER.
- CoA + 3-oxodecanoyl-CoA <=> acetyl-CoA(4-) + octanoyl-CoA(4-) in the intracellular. MNXR63113_i (EC 2.3.1.16), no gene assigned.
- CoA + 4-hydroxybenzoyl-acetyl-CoA <=> acetyl-CoA(4-) + 4-hydroxybenzoyl-CoA(4-) in the intracellular. MNXR21332_i (EC 2.3.1.16), encoded by MetaCyc_GJJG_3443_MONOMER or MetaCyc_GJJG_3586_MONOMER or MetaCyc_GJJG_4620_MONOMER or MetaCyc_GJJG_392_MONOMER or MetaCyc_GJJG_1347_MONOMER.
- CoA + 3-oxohexanoyl-CoA <=> acetyl-CoA(4-) + butanoyl-CoA in the intracellular. MNXR62627_i (EC 2.3.1.16), no gene assigned.
- CoA + 3,22-dioxochol-4-en-24-oyl-CoA <=> acetyl-CoA(4-) + 3-oxo-23,24-bisnorchol-4-en-22-oyl-CoA in the intracellular. MNXR22325_i (EC 2.3.1.16), encoded by MetaCyc_GJJG_3443_MONOMER or MetaCyc_GJJG_3586_MONOMER or MetaCyc_GJJG_4620_MONOMER or MetaCyc_GJJG_392_MONOMER or MetaCyc_GJJG_1347_MONOMER.
- acetyl-CoA(4-) + MNXM94345_i <=> an acetylated histone + CoA in the intracellular. MNXR61978_i (EC 2.3.1.48), encoded by MetaCyc_GJJG_4204_MONOMER or MetaCyc_GJJG_4227_MONOMER or MetaCyc_GJJG_4310_MONOMER or MetaCyc_GJJG_1759_MONOMER or MetaCyc_GJJG_1889_MONOMER.
- N(6)-acetyl-L-lysine zwitterion + a deacetylated histone <=> an acetylated histone in the intracellular. MNXR19964_i (EC 3.5.1.98), encoded by MetaCyc_GJJG_1412_MONOMER.
- H(+) + CoA + N(1)-acetylsperminium(3+) <=> acetyl-CoA(4-) + spermine(4+) in the intracellular. MNXR1597_i (EC 2.3.1.57, 2.6.1.29), encoded by MetaCyc_GJJG_4463_MONOMER.
- H(+) + CoA + Aliphatic-N-Acetyl-Diamines <=> an aliphatic α,ω-diamine + acetyl-CoA(4-) in the intracellular. MNXR20296_i (EC 2.3.1.57), encoded by MetaCyc_GJJG_4463_MONOMER.
- H(+) + CoA + N(1)-acetylspermidine <=> spermidine(3+) + acetyl-CoA(4-) in the intracellular. MNXR4886_i (EC 2.3.1.57), no gene assigned.
- CoA + 2-methylacetoacetyl-CoA(4-) <=> acetyl-CoA(4-) + propanoyl-CoA in the intracellular. MNXR62028_i (EC 2.3.1.9), encoded by MetaCyc_GJJG_3443_MONOMER.
- diphosphate(3-) + AMP + propanoyl-CoA <=> CoA + ATP + propionate in the intracellular. MNXR62077_i (EC 6.2.1.17), encoded by MetaCyc_GJJG_1888_MONOMER.
- H2O + oxaloacetate + propanoyl-CoA <=> H(+) + CoA + (2S,3S)-2-methylcitrate(3-) in the intracellular. MNXR61478_i (EC 2.3.3.5), encoded by MetaCyc_GJJG_1885_MONOMER.
- (Z)-but-2-ene-1,2,3-tricarboxylate + H2O <=> (2S,3S)-2-methylcitrate(3-) in the intracellular. MNXR33677_i (EC 4.2.1.79), encoded by MetaCyc_GJJG_1886_MONOMER.
- CoA + 3-oxo-5,6-dehydrosuberyl-CoA <=> acetyl-CoA(4-) + 2,3-dehydroadipyl-CoA in the intracellular. MNXR63950_i (EC 2.3.1.16, 2.3.1.n11), encoded by MetaCyc_GJJG_3586_MONOMER.
- H2O + 2,3-dehydroadipyl-CoA <=> 3-hydroxyadipyl-CoA in the intracellular. MNXR63951_i (EC 4.2.1.17), encoded by MetaCyc_GJJG_3439_MONOMER or MetaCyc_GJJG_4624_MONOMER.
- CoA + 3-oxoadipyl-CoA(5-) <=> acetyl-CoA(4-) + succinyl-CoA in the intracellular. MNXR63213_i (EC 2.3.1.174), encoded by MetaCyc_GJJG_3586_MONOMER.
- H(+) + CoA + succinate(2-) + GTP <=> GDP(2-) + phosphate + succinyl-CoA in the intracellular. MNXR64188_i (EC 6.2.1.4), encoded by MetaCyc_GJJG_3342_MONOMER.
- H2O + (S)-2,3,4,5-tetrahydrodipicolinate(2-) + succinyl-CoA <=> CoA + L-2-succinylamino-6-oxoheptanedioate(3-) in the intracellular. MNXR64196_i (EC 2.3.1.117), encoded by MetaCyc_GJJG_1170_MONOMER.
- CoA + O-succinyl-L-homoserinate(1-) <=> L-homoserine zwitterion + succinyl-CoA in the intracellular. MNXR61980_i (EC 2.3.1.46), encoded by MetaCyc_GJJG_2129_MONOMER.
- H(+) + N(2)-succinyl-L-ornithinate(1-) + CoA <=> L-ornithinium(1+) + succinyl-CoA in the intracellular. MNXR63343_i (EC 2.3.1.109), encoded by MetaCyc_GJJG_724_MONOMER.
- H(+) + CoA + N(2)-(3-carboxylatopropionyl)-L-arginine(1-) <=> L-argininium(1+) + succinyl-CoA in the intracellular. MNXR61879_i (EC 2.3.1.109), encoded by MetaCyc_GJJG_724_MONOMER.
- ADP + phosphate + succinyl-CoA <=> CoA + succinate(2-) + ATP in the intracellular. MNXR64187_i (EC 6.2.1.5), encoded by MetaCyc_GJJG_3342_MONOMER or MetaCyc_GJJG_2612_MONOMER or MetaCyc_GJJG_2613_MONOMER.
- H(+) + succinate(2-) + cystathionine <=> L-cysteine zwitterion + O-succinyl-L-homoserinate(1-) in the intracellular. R02508 (EC 2.5.1.48), encoded by VEA_RS03650 [VEA_002306]. KEGG R02508.
- H(+) + thioredoxin + trioxidosulfanidosulfate(1-) + O-acetyl-L-serine zwitterion <=> thioredoxin disulfide + acetate + L-cysteine zwitterion + HSO(3)(-) in the intracellular. O3-acetyl-L-serine:thiosulfate 2-amino-2-carboxyethyltransferase (reducing, L-cysteine-forming) (EC 2.5.1.47, 2.5.1.49, 4.2.99.8), encoded by VEA_RS12325 [VEA_004017] or cysK [VEA_004156] or VEA_RS13960 [VEA_004323]. KEGG R04859.
- citrate <=> acetate + oxaloacetate in the intracellular. citrate oxaloacetate-lyase (forming acetate from the pro-S carboxymethyl group of citrate) (EC 4.1.3.6), encoded by VEA_RS12845 [VEA_004117]. KEGG R00362.
- N,N'-diacetylchitobiose + H2O <=> acetate + N-acetyl-beta-D-glucosaminyl-(1->4)-D-glucosaminium in the intracellular. MNXR12960_i (EC 3.5.1.105), encoded by MetaCyc_GJJG_893_MONOMER.
- 2 H(+) + acetate + L-selenocysteine zwitterion <=> H(+) + O-acetyl-L-serine zwitterion + hydrogen selenide in the intracellular. O3-Acetyl-L-serine acetate-lyase (adding hydrogen sulfide) (EC 2.5.1.47), encoded by MetaCyc_GJJG_2516_MONOMER or MetaCyc_GJJG_2658_MONOMER. KEGG R03601.
- H(+) + NADPH + glutathioselenol(1-) <=> NADP(+) + glutathione + hydrogen selenide in the intracellular. MNXR62703_i, no gene assigned.
- hypoglycin A + glutathione <=> hypoglycin B + L-cysteinylglycine in the intracellular. MNXR23659_i (EC 2.3.2.2), encoded by MetaCyc_GJJG_2_MONOMER or MetaCyc_GJJG_500_MONOMER.
- H(+) + NADPH + selenodiglutathione(2-) <=> H(+) + NADP(+) + glutathione + glutathioselenol(1-) in the intracellular. MNXR62701_i, no gene assigned.
- 3 H(+) + selenous acid + AMP + glutathione disulfide(2-) <=> 2 H(+) + adenosine 5'-phosphoselenate + 2 glutathione in the intracellular. MNXR62674_i (EC 1.8.4.9), no gene assigned.
- H(+) + 2,4-dinitrophenyl-S-glutathione + Cl(-) <=> 1-chloro-2,4-dinitrobenzene + glutathione in the intracellular. MNXR61974_i (EC 2.5.1.18), encoded by MetaCyc_GJJG_3344_MONOMER or MetaCyc_GJJG_4386_MONOMER or MetaCyc_GJJG_1457_MONOMER or MetaCyc_GJJG_3065_MONOMER or MetaCyc_GJJG_3663_MONOMER or MetaCyc_GJJG_1792_MONOMER.
- glutathione + 4-hydroxynon-2-enal <=> 4-hydroxy-2-nonenal-glutathione conjugate in the intracellular. MNXR63158_i (EC 2.5.1.18), encoded by MetaCyc_GJJG_3344_MONOMER or MetaCyc_GJJG_4386_MONOMER or MetaCyc_GJJG_1457_MONOMER or MetaCyc_GJJG_3065_MONOMER or MetaCyc_GJJG_3663_MONOMER or MetaCyc_GJJG_1792_MONOMER.
- glutathione + RX <=> HX + a glutathione-toxin conjugate in the intracellular. MNXR20437_i (EC 2.5.1.18), encoded by MetaCyc_GJJG_3344_MONOMER or MetaCyc_GJJG_4386_MONOMER or MetaCyc_GJJG_1457_MONOMER or MetaCyc_GJJG_3065_MONOMER or MetaCyc_GJJG_3663_MONOMER or MetaCyc_GJJG_1792_MONOMER.
- H2O + S-(2-hydroxyacyl)glutathione <=> glutathione + 2-hydroxy carboxylate in the intracellular. S-(2-Hydroxyacyl)glutathione hydrolase (EC 3.1.2.6), encoded by MetaCyc_GJJG_1261_MONOMER or MetaCyc_GJJG_1625_MONOMER. KEGG R04090.
- 2 glutathione + an oxidized glutaredoxin <=> glutathione disulfide(2-) + a reduced glutaredoxin in the intracellular. MNXR20655_i (EC 1.8.4.-), no gene assigned.
- H2O + arsenite(1-) + an oxidized glutaredoxin <=> a reduced glutaredoxin + arsenate(2-) in the intracellular. MNXR24028_i (EC 1.20.4.1), encoded by MetaCyc_GJJG_1278_MONOMER or MetaCyc_GJJG_2946_MONOMER.
- purine ribonucleoside + arsenate(2-) <=> ribose-1-arsenate + purine nucleobase in the intracellular. MNXR37677_i (EC 2.4.2.1), encoded by MetaCyc_GJJG_3401_MONOMER or MetaCyc_GJJG_4323_MONOMER or MetaCyc_GJJG_348_MONOMER or MetaCyc_GJJG_1123_MONOMER.
- a purine 2'-deoxyribonucleoside: + phosphate <=> purine nucleobase + 2-deoxy-alpha-D-ribose 1-phosphate(2-) in the intracellular. RXN-14029, encoded by MetaCyc_GJJG_3401_MONOMER or MetaCyc_GJJG_4323_MONOMER or MetaCyc_GJJG_348_MONOMER or MetaCyc_GJJG_1123_MONOMER.
- purine ribonucleoside + phosphate <=> alpha-D-ribose 1-phosphate(2-) + purine nucleobase in the intracellular. MNXR37237_i (EC 2.4.2.1), encoded by MetaCyc_GJJG_3401_MONOMER or MetaCyc_GJJG_4323_MONOMER or MetaCyc_GJJG_348_MONOMER or MetaCyc_GJJG_1123_MONOMER.
- H(+) + β-ketovaleryl-CoA + NADPH <=> (R)-3-hydroxyvaleryl-CoA + NADP(+) in the intracellular. MNXR62624_i (EC 1.1.1.36), encoded by MetaCyc_GJJG_3587_MONOMER.
- H(+) + 3-oxo-fatty acyl-CoA(4-) + NADPH <=> NADP(+) + a (3R)-3-hydroxyacyl-CoA in the intracellular. MNXR62894_i (EC 1.1.1.36), encoded by MetaCyc_GJJG_3587_MONOMER.
- a cis-2-enoyl-CoA + H2O <=> a (3R)-3-hydroxyacyl-CoA in the intracellular. MNXR22956_i (EC 4.2.1.17), encoded by MetaCyc_GJJG_3439_MONOMER or MetaCyc_GJJG_4624_MONOMER.
- H(+) + 2-oxobutanoate + NADPH <=> 2-hydroxybutyrate + NADP(+) in the intracellular. MNXR63181_i (EC 1.1.1.272), no gene assigned.
- H(+) + NADPH + precorrin-6A <=> NADP(+) + precorrin-6B in the intracellular. MNXR32099_i (EC 1.3.1.54), no gene assigned.
- H(+) + 2 nitrate + NADP(+) <=> 2 nitric oxide + 2 dioxygen + NADPH in the intracellular. nitric oxide, NADPH2:oxygen oxidoreductase (EC 1.14.12.17), encoded by MetaCyc_GJJG_714_MONOMER. KEGG R05725.
- 3 H(+) + a reduced c-type cytochrome + nitric oxide <=> ferricytochrome c + hydroxylamine in the intracellular. MNXR63083_i (EC 1.7.2.-), no gene assigned.
- a reduced c-type cytochrome + an oxidized cytochrome c554 <=> a reduced cytochrome c554 + ferricytochrome c in the intracellular. MNXR63084_i, no gene assigned.
- H2O + 2 ferricytochrome c + dinitrogen <=> 2 H(+) + 2 a reduced c-type cytochrome + dinitrogen oxide in the intracellular. MNXR62554_i (EC 1.7.2.4), no gene assigned.
- H2O + nitric oxide + ferricytochrome c <=> 2 H(+) + nitrite + a reduced c-type cytochrome in the intracellular. MNXR62051_i (EC 1.7.2.1), no gene assigned.
- H2O + 2 ferricytochrome c + hydroxylamine <=> 5 H(+) + nitrite + 2 a reduced c-type cytochrome in the intracellular. MNXR61976_i (EC 1.7.2.-), no gene assigned.
- (S)-lactate + 2 ferricytochrome c <=> 2 a reduced c-type cytochrome + pyruvate in the intracellular. MNXR61999_i (EC 1.1.2.3), encoded by MetaCyc_GJJG_4297_MONOMER.
- 2 H2O + 4 ferricytochrome c <=> 4 a reduced c-type cytochrome + dioxygen in the intracellular. MNXR61914_i (EC 1.9.3.1), encoded by MetaCyc_GJJG_945_MONOMER or MetaCyc_GJJG_2294_MONOMER or MetaCyc_GJJG_4519_MONOMER or MetaCyc_GJJG_4520_MONOMER or MetaCyc_GJJG_4522_MONOMER or MetaCyc_GJJG_1963_MONOMER or MetaCyc_GJJG_1964_MONOMER or MetaCyc_GJJG_1965_MONOMER or MetaCyc_GJJG_1966_MONOMER.
- H2O + 2 ferricytochrome c + dinitrogen oxide <=> 2 H(+) + 2 a reduced c-type cytochrome + 2 nitric oxide in the intracellular. MNXR62050_i (EC 1.7.2.5), encoded by MetaCyc_GJJG_4375_MONOMER or MetaCyc_GJJG_4376_MONOMER.
- 7 H(+) + nitrite + 6 a reduced c-type cytochrome <=> NH4(+) + 2 H2O + 6 ferricytochrome c in the intracellular. MNXR61471_i (EC 1.7.2.2), encoded by MetaCyc_GJJG_1610_MONOMER.
- 2 H2O + 2 ferricytochrome c <=> 2 a reduced c-type cytochrome + hydrogen peroxide in the intracellular. MNXR61915_i (EC 1.11.1.5), encoded by MetaCyc_GJJG_3423_MONOMER.
- H(+) + 2-iminoacetate + H2O <=> NH4(+) + glyoxylate in the intracellular. MNXR62931_i (EC 1.4.3.19), no gene assigned.
- D-threo-isocitrate(3-) <=> succinate(2-) + glyoxylate in the intracellular. MNXR3074_i (EC 4.1.3.1), encoded by MetaCyc_GJJG_2895_MONOMER.
- H2O + sarcosine + dioxygen <=> hydrogen peroxide + methylammonium + glyoxylate in the intracellular. sarcosine:oxygen oxidoreductase (deaminating) (EC 1.4.3.19), encoded by MetaCyc_GJJG_3824_MONOMER or MetaCyc_GJJG_4369_MONOMER. KEGG R05862.
- H2O + N-ethylglycine zwitterion + dioxygen <=> hydrogen peroxide + glyoxylate + ethylamine in the intracellular. N-ethylglycine:oxygen oxidoreductase (deaminating) (EC 1.4.3.19), encoded by MetaCyc_GJJG_3824_MONOMER or MetaCyc_GJJG_4369_MONOMER. KEGG R05863.
- succinate(2-) + a menaquinone <=> a menaquinol + fumarate(2-) in the intracellular. MNXR52112_i (EC 1.3.5.4), encoded by MetaCyc_GJJG_670_MONOMER or MetaCyc_GJJG_671_MONOMER.
- protoporphyrinogen(2-) + 3 a menaquinone <=> 3 a menaquinol + Protoporphyrin in the intracellular. MNXR63934_i (EC 1.3.5.3), encoded by MetaCyc_GJJG_388_MONOMER.
- a menaquinol + oxaloacetate <=> a menaquinone + (S)-malate in the intracellular. MNXR52452_i (EC 1.1.5.4), no gene assigned.
- H2O + dinitrogen oxide + a menaquinone <=> 2 nitric oxide + a menaquinol in the intracellular. MNXR62553_i (EC 1.7.5.2), encoded by MetaCyc_GJJG_4376_MONOMER.
- 2 H(+) + nitrite + H2O + a menaquinone <=> 2 H(+) + nitrate + a menaquinol in the intracellular. MNXR52426_i (EC 1.7.5.1), encoded by MetaCyc_GJJG_3578_MONOMER or MetaCyc_GJJG_3581_MONOMER or MetaCyc_GJJG_4311_MONOMER or MetaCyc_GJJG_4312_MONOMER.
- H2O + trimethylamine + a menaquinone <=> H(+) + a menaquinol + trimethylamine N-oxide in the intracellular. MNXR52433_i (EC 1.7.2.3), encoded by MetaCyc_GJJG_3946_MONOMER.
- nitrite + ferricytochrome <=> nitrate + ferrocytochrome in the intracellular. MNXR62049_i (EC 1.9.6.1), encoded by MetaCyc_GJJG_3578_MONOMER or MetaCyc_GJJG_3581_MONOMER or MetaCyc_GJJG_4311_MONOMER or MetaCyc_GJJG_4312_MONOMER.
- H2O + 2 an oxidized pseudoazurin + dinitrogen oxide <=> 2 H(+) + a reduced pseudoazurin + 2 nitric oxide in the intracellular. MNXR22275_i (EC 1.7.9.-), encoded by MetaCyc_GJJG_4376_MONOMER.
- NH4(+) + hydrogen peroxide + pyruvate <=> D-alanine zwitterion + H2O + dioxygen in the intracellular. D-alanine:oxygen oxidoreductase (deaminating) (EC 1.4.3.19, 1.4.3.3), no gene assigned. KEGG R05861.
- 4 H2O + 2 a peptidoglycan dimer (mycobacteria) <=> H(+) + a peptidoglycan with D,D cross-links (mycobacteria) + 4 D-alanine zwitterion + ω, mono-trans,octa-cis-decaprenyl diphosphate in the intracellular. MNXR21182_i, encoded by MetaCyc_GJJG_1057_MONOMER.
- H(+) + ω, mono-trans,octa-cis-decaprenyl diphosphate + a peptidoglycan dimer (mycobacteria) <=> 2 N-acetylglucosamine--N-acetylmuramyl-(pentapeptide) pyrophosphoryl-decaprenol in the intracellular. MNXR21372_i (EC 2.4.1.-), encoded by MetaCyc_GJJG_1057_MONOMER.
- H(+) + N-acetylglucosamine--N-acetylmuramyl-(pentapeptide) pyrophosphoryl-decaprenol + UDP <=> N-acetylmuramoyl-pentapeptide-diphospho-decaprenol + UDP-N-acetyl-alpha-D-glucosamine(2-) in the intracellular. MNXR62270_i (EC 2.4.1.227), encoded by MetaCyc_GJJG_3021_MONOMER.
- UDP-N-acetylmuramoyl-L-alanyl-D-glutamyl-6-carboxy-L-lysyl-D-alanyl-D-alanine + trans,octacis-decaprenyl phosphate <=> N-acetylmuramoyl-pentapeptide-diphospho-decaprenol + UMP(2-) in the intracellular. MNXR62269_i (EC 2.7.8.-), encoded by MetaCyc_GJJG_3024_MONOMER.
- UDP-N-acetylmuramoyl-L-alanyl-gamma-D-glutamyl-L-lysyl-D-alanyl-D-alanine(3-) + ditrans,octacis-undecaprenyl phosphate <=> undecaprenyldiphosphonato-N-acetylmuramoyl-L-alanyl-D-gamma-glutamyl-L-lysyl-D-alanyl-D-alanine + UMP(2-) in the intracellular. MNXR36198_i (EC 2.7.8.13), encoded by MetaCyc_GJJG_3024_MONOMER.
- UMP(2-) + H2O <=> uridine + phosphate in the intracellular. RXN-14025, encoded by MetaCyc_GJJG_3256_MONOMER or MetaCyc_GJJG_3850_MONOMER or MetaCyc_GJJG_992_MONOMER or MetaCyc_GJJG_2287_MONOMER or MetaCyc_GJJG_2702_MONOMER.
- UDP-N-acetyl-alpha-D-glucosamine(2-) + ditrans,octacis-undecaprenyl phosphate <=> N-acetyl-D-glucosaminyldiphospho-ditrans,octacis-undecaprenol + UMP(2-) in the intracellular. UDP-N-acetyl-D-glucosamine:undecaprenyl-phosphate N-acetyl-D-glucosamine phosphotransferase (EC 2.7.8.33), encoded by MetaCyc_GJJG_167_MONOMER. KEGG R08856.
- H(+) + UDP + beta-D-ManNAcA-(1->4)-alpha-D-GlcNAc-1-diphospho-ditrans,octacis-undecaprenol <=> N-acetyl-D-glucosaminyldiphospho-ditrans,octacis-undecaprenol + UDP-N-acetyl-beta-D-mannosaminouronate in the intracellular. MNXR56888_i (EC 2.4.1.180), no gene assigned.
- H2O + 2 NAD(+) + UDP-N-acetyl-alpha-D-mannosamine <=> 3 H(+) + 2 NADH(2-) + UDP-N-acetyl-beta-D-mannosaminouronate in the intracellular. MNXR64215_i (EC 1.1.1.-), encoded by MetaCyc_GJJG_165_MONOMER.
- H(+) + NADH(2-) + a trans-2-enoyl-[acyl-carrier protein] <=> NAD(+) + acyl-[acyl-carrier protein] in the intracellular. acyl-[acyl-carrier-protein]:NAD+ oxidoreductase (EC 1.3.1.9), encoded by MetaCyc_GJJG_3778_MONOMER. KEGG R01403.
- H(+) + NADH(2-) + a trans oct-2-enoyl-[acp] <=> an octanoyl-[acp] + NAD(+) in the intracellular. MNXR23950_i (EC 1.3.1.9), no gene assigned.
- H(+) + an octanoyl-[acp] + malonyl-CoA <=> CoA + CO(2) + a 3-oxo-decanoyl-[acp] in the intracellular. MNXR63794_i (EC 2.3.1.41), encoded by MetaCyc_GJJG_3151_MONOMER or MetaCyc_GJJG_1361_MONOMER or MetaCyc_GJJG_1487_MONOMER or MetaCyc_GJJG_1491_MONOMER or MetaCyc_GJJG_2577_MONOMER or MetaCyc_GJJG_2580_MONOMER.
- glycine + a [glycine-cleavage complex H protein] N6-lipoyl-L-lysine <=> a [glycine-cleavage complex H protein] N6-aminomethyldihydrolipoyl-L-lysine + CO(2) in the intracellular. MNXR20389_i (EC 1.4.4.2), encoded by MetaCyc_GJJG_3301_MONOMER.
- H(+) + glycine + succinyl-CoA <=> CoA + CO(2) + 5-aminolevulinate in the intracellular. MNXR61836_i (EC 2.3.1.37), encoded by MetaCyc_GJJG_4286_MONOMER.
- phytenal: C20H38O + NAD(+) + H2O <=> phytenate: C20H37O2 + NADH(2-) + 2 H(+) in the intracellular. RXN66-479, encoded by MetaCyc_GJJG_3336_MONOMER or MetaCyc_GJJG_4367_MONOMER or MetaCyc_GJJG_1826_MONOMER.
- H2O + NAD(+) + 3-dimethylsulfoniopropionaldehyde <=> 2 H(+) + NADH(2-) + S,S-dimethyl-beta-propiothetin in the intracellular. MNXR24001_i (EC 1.2.1.3), encoded by MetaCyc_GJJG_3336_MONOMER or MetaCyc_GJJG_4367_MONOMER or MetaCyc_GJJG_1826_MONOMER.
- H2O + D-glyceraldehyde 3-phosphate + NAD(+) <=> 2 H(+) + NADH(2-) + 3-phospho-D-glycerate in the intracellular. MNXR22555_i (EC 1.2.1.3), encoded by MetaCyc_GJJG_3336_MONOMER or MetaCyc_GJJG_4367_MONOMER or MetaCyc_GJJG_1826_MONOMER.
- 2 H(+) + NADH(2-) + (2-trans-6-trans)-farnesoate <=> (2E,6E)-farnesal + H2O + NAD(+) in the intracellular. MNXR62414_i (EC 1.2.1.3), encoded by MetaCyc_GJJG_3336_MONOMER or MetaCyc_GJJG_4367_MONOMER or MetaCyc_GJJG_1826_MONOMER.
- H2O + octanal + NAD(+) <=> 2 H(+) + NADH(2-) + octanoate in the intracellular. MNXR20704_i (EC 1.2.1.3), encoded by MetaCyc_GJJG_3336_MONOMER or MetaCyc_GJJG_4367_MONOMER or MetaCyc_GJJG_1826_MONOMER.
- H2O + fatty aldehyde + NAD(+) <=> H(+) + NADH(2-) + fatty acid anion in the intracellular. MNXR63220_i (EC 1.2.1.3), encoded by MetaCyc_GJJG_3336_MONOMER or MetaCyc_GJJG_4367_MONOMER or MetaCyc_GJJG_1826_MONOMER.
- H2O + N-acyl-L-aspartic acid <=> L-aspartate(1-) + fatty acid anion in the intracellular. N-Acyl-L-aspartate amidohydrolase (EC 3.5.1.15), encoded by MetaCyc_GJJG_3104_MONOMER. KEGG R00546.
- H2O + acyl-CoA <=> H(+) + CoA + fatty acid anion in the intracellular. Acyl-CoA hydrolase (EC 3.1.2.18, 3.1.2.19, 3.1.2.20), encoded by MetaCyc_GJJG_1566_MONOMER or MetaCyc_GJJG_2513_MONOMER or MetaCyc_GJJG_4406_MONOMER. KEGG R00383.
- H(+) + fatty acid anion + phosphate <=> acyl monophosphate + H2O in the intracellular. Acyl phosphate phosphohydrolase (EC 3.6.1.7), encoded by MetaCyc_GJJG_1906_MONOMER. KEGG R00539.
- H2O + 1,2-diacyl-sn-glycerol <=> H(+) + 2-acylglycerol + fatty acid anion in the intracellular. 1,2-Diacyl-sn-glycerol acylhydrolase (EC 3.1.1.-, 3.1.1.3), no gene assigned. KEGG R02688.
- 2-acylglycerol <=> a monoacylglycerol in the intracellular. MNXR63184_i, no gene assigned.
- H(+) + canavaninosuccinate + diphosphate(3-) + AMP <=> O-ureidohomoserine + ATP + L-aspartate(1-) in the intracellular. MNXR20784_i (EC 6.3.4.5), encoded by MetaCyc_GJJG_762_MONOMER.
- H2O + fatty aldehyde + NAD(+) <=> 2 H(+) + NADH(2-) + a straight chain 2,3,4-saturated fatty acid in the intracellular. MNXR64148_i (EC 1.2.1.-), no gene assigned.
- diphosphate(3-) + AMP + a straight chain 2,3,4-saturated fatty acyl CoA <=> CoA + ATP + a straight chain 2,3,4-saturated fatty acid in the intracellular. MNXR64149_i (EC 6.2.1.-), encoded by MetaCyc_GJJG_3826_MONOMER or MetaCyc_GJJG_2110_MONOMER.
- H(+) + NADH(2-) + acetyl-CoA(4-) + acetaldehyde <=> CoA + acetoin + NAD(+) in the intracellular. acetyl-CoA:acetoin O-acetyltransferase (EC 2.3.1.190), no gene assigned. KEGG R09524.
- diphosphate(3-) + AMP + octanoyl-CoA(4-) <=> CoA + ATP + octanoate in the intracellular. MNXR2041_i (EC 6.2.1.2, 6.2.1.3), encoded by MetaCyc_GJJG_3826_MONOMER or MetaCyc_GJJG_2110_MONOMER.
- phytenate: C20H37O2 + ATP + CoA <=> phytenoyl-CoA: C41H68N7O17P3S + AMP + diphosphate(3-) in the intracellular. RXN66-480, encoded by MetaCyc_GJJG_3826_MONOMER or MetaCyc_GJJG_2110_MONOMER or MetaCyc_GJJG_3471_MONOMER or MetaCyc_GJJG_42_MONOMER or MetaCyc_GJJG_1130_MONOMER or MetaCyc_GJJG_1573_MONOMER or MetaCyc_GJJG_2109_MONOMER or MetaCyc_GJJG_2593_MONOMER.
- ATP + messenger RNA <=> diphosphate(3-) + messenger RNA in the intracellular. MNXR62071_i (EC 2.7.7.19), encoded by MetaCyc_GJJG_1052_MONOMER.
- 4-hydroxybenzoate + all-trans-Heptaprenyl diphosphate <=> diphosphate(3-) + 3-heptaprenyl-4-hydroxybenzoate in the intracellular. MNXR63715_i (EC 2.5.1.39), encoded by MetaCyc_GJJG_564_MONOMER.
- H(+) + diphosphate(3-) + 3-decaprenyl-4-hydroxybenzoate <=> 4-hydroxybenzoate + all-trans-decaprenyl diphosphate in the intracellular. MNXR56197_i (EC 2.5.1.39), encoded by MetaCyc_GJJG_564_MONOMER.
- 4-hydroxybenzoate + a polyisoprenyl diphosphate <=> diphosphate(3-) + a 4-hydroxy-3-polyprenylbenzoate in the intracellular. MNXR21421_i (EC 2.5.1.39), encoded by MetaCyc_GJJG_564_MONOMER.
- Dimethylallyl diphosphate + polynucleotide <=> diphosphate(3-) + a tRNA containing N6-dimethylallyladenosine in the intracellular. MNXR63935_i (EC 2.5.1.75), encoded by MetaCyc_GJJG_706_MONOMER.
- diphosphate(3-) + AMP + α-linolenoyl-CoA <=> CoA + ATP + alpha-linolenate in the intracellular. MNXR55347_i (EC 6.2.1.3), encoded by MetaCyc_GJJG_3826_MONOMER or MetaCyc_GJJG_2110_MONOMER or MetaCyc_GJJG_3471_MONOMER or MetaCyc_GJJG_42_MONOMER or MetaCyc_GJJG_1130_MONOMER or MetaCyc_GJJG_1573_MONOMER or MetaCyc_GJJG_2109_MONOMER or MetaCyc_GJJG_2593_MONOMER.
- diphosphate(3-) + AMP + eicosapentaenoyl-CoA <=> CoA + all-cis-5,8,11,14,17-icosapentaenoate + ATP in the intracellular. MNXR62726_i (EC 6.2.1.3), encoded by MetaCyc_GJJG_3826_MONOMER or MetaCyc_GJJG_2110_MONOMER or MetaCyc_GJJG_3471_MONOMER or MetaCyc_GJJG_42_MONOMER or MetaCyc_GJJG_1130_MONOMER or MetaCyc_GJJG_1573_MONOMER or MetaCyc_GJJG_2109_MONOMER or MetaCyc_GJJG_2593_MONOMER.
- caprate + CoA + ATP <=> diphosphate(3-) + AMP + decanoyl-CoA in the intracellular. MNXR1994_i (EC 6.2.1.3), encoded by MetaCyc_GJJG_3826_MONOMER or MetaCyc_GJJG_2110_MONOMER.
- a 2-methyl branched 2,3,4-saturated fatty acid: + CoA + ATP <=> a 2-methyl branched 2,3,4-saturated fatty acyl-CoA: + diphosphate(3-) + AMP in the intracellular. RXN66-483, encoded by MetaCyc_GJJG_3826_MONOMER or MetaCyc_GJJG_2110_MONOMER.
- diphosphate(3-) + AMP + linoleoyl-CoA(4-) <=> CoA + linoleate + ATP in the intracellular. MNXR2015_i (EC 6.2.1.3), encoded by MetaCyc_GJJG_3826_MONOMER or MetaCyc_GJJG_2110_MONOMER or MetaCyc_GJJG_3471_MONOMER or MetaCyc_GJJG_42_MONOMER or MetaCyc_GJJG_1130_MONOMER or MetaCyc_GJJG_1573_MONOMER or MetaCyc_GJJG_2109_MONOMER or MetaCyc_GJJG_2593_MONOMER.
- diphosphate(3-) + AMP + a 3-methyl-branched 2,3,4-saturated fatty acyl-CoA <=> CoA + ATP + a 3-methyl-branched 2,3,4-saturated fatty acid in the intracellular. MNXR64141_i (EC 6.2.1.-), encoded by MetaCyc_GJJG_3826_MONOMER or MetaCyc_GJJG_2110_MONOMER.
- diphosphate(3-) + AMP + acyl-CoA <=> CoA + ATP + oleate in the intracellular. MNXR22988_i (EC 6.2.1.3), encoded by MetaCyc_GJJG_3826_MONOMER or MetaCyc_GJJG_2110_MONOMER or MetaCyc_GJJG_3471_MONOMER or MetaCyc_GJJG_42_MONOMER or MetaCyc_GJJG_1130_MONOMER or MetaCyc_GJJG_1573_MONOMER or MetaCyc_GJJG_2109_MONOMER or MetaCyc_GJJG_2593_MONOMER.
- H2O + a dietary all-trans-retinyl ester <=> oleate + all-trans-retinol in the intracellular. MNXR62631_i (EC 3.1.1.3), encoded by MetaCyc_GJJG_2304_MONOMER.
- diphosphate(3-) + AMP + oleoyl-CoA(4-) <=> CoA + ATP + oleate in the intracellular. MNXR2010_i (EC 6.2.1.3), encoded by MetaCyc_GJJG_3826_MONOMER or MetaCyc_GJJG_2110_MONOMER or MetaCyc_GJJG_3471_MONOMER or MetaCyc_GJJG_42_MONOMER or MetaCyc_GJJG_1130_MONOMER or MetaCyc_GJJG_1573_MONOMER or MetaCyc_GJJG_2109_MONOMER or MetaCyc_GJJG_2593_MONOMER.
- diphosphate(3-) + (Z)-15-tetracosenoyl-CoA + AMP <=> CoA + ATP + nervonate in the intracellular. MNXR55353_i (EC 6.2.1.3), encoded by MetaCyc_GJJG_3826_MONOMER or MetaCyc_GJJG_2110_MONOMER or MetaCyc_GJJG_3471_MONOMER or MetaCyc_GJJG_42_MONOMER or MetaCyc_GJJG_1130_MONOMER or MetaCyc_GJJG_1573_MONOMER or MetaCyc_GJJG_2109_MONOMER or MetaCyc_GJJG_2593_MONOMER.